# Ubiquinone and other terpenoid-quinone biosynthesis - Ornithinimicrobium cryptoxanthini
KEGG pathway ocp00130
Organism: Ornithinimicrobium cryptoxanthini (Prokaryotes > Bacteria > Actinomycetota > Ornithinimicrobium)
Projected from a reference pathway through KEGG orthologs, so not all of it need apply to this organism.
Class: Metabolism > Metabolism of cofactors and vitamins

Ubiquinone (UQ), also called coenzyme Q, and plastoquinone (PQ) are electron carriers in oxidative phosphorylation and photosynthesis, respectively. The quinoid nucleus of ubiquinone is derived from the shikimate pathway; 4-hydroxybenzoate is directly formed from chorismate in bacteria, while it can be formed from either chorismate or tyrosine in yeast. The following biosynthesis of terpenoid moiety involves reactions of prenylation, decarboxylation, and three hydroxylations alternating with three methylations. The order of these reactions are somewhat different between bacteria and yeast. Phylloquinone (vitamin K1), menaquinone (vitamin K2), and tocopherol (vitamin E) are fat-soluble vitamins. Phylloquinone is a compound present in all photosynthetic plants serving as a cofactor for photosystem I-mediated electron transport. Menaquinone is an obligatory component of the electron-transfer pathway in bacteria.

[Menaquinone biosynthesis, chorismate (+ polyprenyl-PP) => menaquinol (module M00116, partly present)]
(1) Chorismate <=> Isochorismate (R01717, EC 5.4.4.2). Catalysed by isochorismate synthase: NF557_03125.
(2) Isochorismate => 2-Succinyl-5-enolpyruvyl-6-hydroxy-3-cyclohexene-1-carboxylate. Isochorismate + 2-Oxoglutarate <=> 2-Succinyl-5-enolpyruvyl-6-hydroxy-3-cyclohexene-1-carboxylate + CO2 (R08165, EC 2.2.1.9). Catalysed by 2-succinyl-5-enolpyruvyl-6-hydroxy-3-cyclohexene-1-carboxylate synthase: menD (NF557_03090).
(3) 2-Succinyl-5-enolpyruvyl-6-hydroxy-3-cyclohexene-1-carboxylate => (1R,6R)-6-Hydroxy-2-succinylcyclohexa-2,4-diene-1-carboxylate. Reaction R08166. No gene is listed for this step.
(4) (1R,6R)-6-Hydroxy-2-succinylcyclohexa-2,4-diene-1-carboxylate => 2-Succinylbenzoate. 2-Succinylbenzoate + H2O <=> (1R,6R)-6-Hydroxy-2-succinylcyclohexa-2,4-diene-1-carboxylate (R04031, EC 4.2.1.113). Catalysed by o-succinylbenzoate synthase: NF557_02225.
(5) 2-Succinylbenzoate => 2-Succinylbenzoyl-CoA. ATP + 2-Succinylbenzoate + CoA <=> AMP + Diphosphate + 2-Succinylbenzoyl-CoA (R04030, EC 6.2.1.26). Catalysed by o-succinylbenzoate---CoA ligase: menE (NF557_02205).
(6) 2-Succinylbenzoyl-CoA <=> 1,4-Dihydroxy-2-naphthoyl-CoA. 2-Succinylbenzoyl-CoA <=> 1,4-Dihydroxy-2-naphthoyl-CoA + H2O (R07263, EC 4.1.3.36). Catalysed by naphthoate synthase: NF557_02215.
(7) 1,4-Dihydroxy-2-naphthoyl-CoA => 1,4-Dihydroxy-2-naphthoate. Reaction R07262. No gene is listed for this step.
(8) 1,4-Dihydroxy-2-naphthoate + all-trans-Polyprenyl diphosphate => Demethylmenaquinol. all-trans-Polyprenyl diphosphate + 1,4-Dihydroxy-2-naphthoate <=> Demethylmenaquinol + Diphosphate + CO2 (R10757, EC 2.5.1.74). Catalysed by 1,4-dihydroxy-2-naphthoate polyprenyltransferase: NF557_02195.
(9) Demethylmenaquinol => Menaquinol. Demethylmenaquinol + S-Adenosyl-L-methionine <=> Menaquinol + S-Adenosyl-L-homocysteine (R09736, EC 2.1.1.163). Catalysed by demethylmenaquinone methyltransferase / 2-methoxy-6-polyprenyl-1,4-benzoquinol methylase: NF557_03130.

[Further reactions]
2-Methoxy-6-all-trans-polyprenyl-1,4-benzoquinol => 5-Methoxy-2-methyl-3-(all-trans-polyprenyl)benzene-1,4-diol. S-Adenosyl-L-methionine + 2-Methoxy-6-all-trans-polyprenyl-1,4-benzoquinol <=> S-Adenosyl-L-homocysteine + 5-Methoxy-2-methyl-3-(all-trans-polyprenyl)benzene-1,4-diol (R09737, EC 2.1.1.201). Catalysed by demethylmenaquinone methyltransferase / 2-methoxy-6-polyprenyl-1,4-benzoquinol methylase: NF557_03130.
2-Polyprenyl-6-methoxy-1,4-benzoquinone + S-Adenosyl-L-methionine <=> 2-Polyprenyl-3-methyl-6-methoxy-1,4-benzoquinone + S-Adenosyl-L-homocysteine (R08774). Catalysed by demethylmenaquinone methyltransferase / 2-methoxy-6-polyprenyl-1,4-benzoquinol methylase: NF557_03130.

[Compounds on the reference map, across all species]
L-Tyrosine; 4-Hydroxybenzoate; p-Coumaroyl-CoA; Chorismate; Geranyl diphosphate; Geranylgeranyl diphosphate; Ubiquinol; trans-Cinnamate; Homogentisate; 4-Coumarate; Menaquinone; Isochorismate; 3-(4-Hydroxyphenyl)pyruvate; Phylloquinone; alpha-Tocopherol; gamma-Tocopherol; 2-Succinylbenzoate; 4-Hydroxybenzoyl-CoA; 2-Succinylbenzoyl-CoA; Phylloquinol; 1,4-Dihydroxy-2-naphthoate; (R)-3-(4-Hydroxyphenyl)lactate; 4-(beta-D-Glucosyloxy)benzoate; all-trans-Nonaprenyl diphosphate; Phytyl diphosphate; 2-Polyprenylphenol; (1R,6R)-6-Hydroxy-2-succinylcyclohexa-2,4-diene-1-carboxylate; Menaquinol; all-trans-Polyprenyl diphosphate; 4-Hydroxy-3-polyprenylbenzoate; Vitamin K1 epoxide; Spirodilactone; Geranylhydroquinone; 2-Phytyl-1,4-naphthoquinone; delta-Tocopherol; beta-Tocopherol; alpha-Tocotrienol; beta-Tocotrienol; gamma-Tocotrienol; delta-Tocotrienol; 1,4-Dihydroxy-2-naphthoyl-CoA; 2-Methyl-6-phytylquinol; 2,3-Dimethyl-5-phytylquinol; 2-Succinyl-5-enolpyruvyl-6-hydroxy-3-cyclohexene-1-carboxylate; Plastoquinol-9; Futalosine; Dehypoxanthine futalosine; Cyclic dehypoxanthine futalosine; 1,4-Dihydroxy-6-naphthoate; Shikonin; 2-Polyprenyl-6-hydroxyphenol; 2-Polyprenyl-6-methoxyphenol; 3,4-Dihydroxy-5-polyprenylbenzoate; 3-Methoxy-4-hydroxy-5-polyprenylbenzoate; 2-Methyl-6-solanyl-1,4-benzoquinol; Geranyl-hydroxybenzoate; 3''-Hydroxy-geranylhydroquinone; Deoxyshikonin; Dihydroechinofuran; Dihydroshikonofuran; Demethylmenaquinol; 2-Methoxy-6-all-trans-polyprenyl-1,4-benzoquinol; 5-Methoxy-2-methyl-3-(all-trans-polyprenyl)benzene-1,4-diol; 2,3-Epoxymenaquinone; 6-Geranylgeranyl-2-methylbenzene-1,4-diol; 6-Geranylgeranyl-2,3-dimethylbenzene-1,4-diol; 3-[(1-Carboxyvinyl)oxy]benzoate; 6-Amino-6-deoxyfutalosine; Demethylphylloquinol; 3-Demethylubiquinol; 2-Carboxy-1,4-naphthoquinone

[Related pathways]
Oxidative phosphorylation; Phenylalanine, tyrosine and tryptophan biosynthesis; Terpenoid backbone biosynthesis
